# Nager acrofacial dysostosis

Organism: Mus musculus
Source: Rat Genome Database disease ontology annotations
Evidence codes: ISO sequence orthology

An acrofacial dysostosis characterized by underdeveloped cheek bones, very small lower jaw, cleft palate, defects in the middle ear, absent eyelashes, and a notch in the lower eyelids called a coloboma, in children.

Genes annotated directly (1):
- Sf3b4 (splicing factor 3b, subunit 4): ISO from CTD; ISO from OMIM; ISO from ClinVar PMID:16199547; 2 more

Identifier: DOID:5768
Synonyms: acrofacial dysostosis 1, Nager type; Acrofacial Dysostosis, Nager Type; AFD; AFD1; AFD, Nager type; Mandibulofacial dysostosis, Treacher Collins type, with limb anomalies
Parent terms: is a acrofacial dysostosis; is a Mandibulofacial Dysostosis
